# Non-homologous end-joining - Aquabacter sp. L1I39
KEGG pathway aqi03450
Organism: Aquabacter sp. L1I39 (Prokaryotes > Bacteria > Alphaproteobacteria > Aquabacter)
Genes are placed on KEGG's reference pathway by orthology. The organism may not use every step.
Class: Genetic Information Processing > Replication and repair

[Genes]
* ligD (J5J86_12500): (GenBank) DNA ligase D [K01971; EC 6.5.1.1]
* J5J86_12505: Ku protein [K10979]
